Organism: Desulfofarcimen acetoxidans DSM 771, genome GCF_000024205.1 (Clostridia); 7 of 12 orthologous groups of one pathway present.

- RlmH, 23S rRNA pseudoU1915 N3-methylase RlmH (COG1576; EC 2.1.1.177): DTOX_RS00375 (WP_012813488.1, 159 aa)
  pseudouridine(1915) in 23S rRNA + S-adenosyl-L-methionine = N(3)-methylpseudouridine(1915) in 23S rRNA + S-adenosyl-L-homocysteine + H(+)
- RlmL, 23S rRNA G2445 N2-methylase RlmL (COG0116; EC 2.1.1.173): DTOX_RS04675 (WP_015756575.1, 384 aa)
  guanosine(2445) in 23S rRNA + S-adenosyl-L-methionine = N(2)-methylguanosine(2445) in 23S rRNA + S-adenosyl-L-homocysteine + H(+)
- RlmN, 23S rRNA A2503 and tRNA A37 adenine C2-methylase RlmN (COG0820; EC 2.1.1.192): DTOX_RS11310 (WP_042317146.1, 343 aa)
  (1) adenosine(2503) in 23S rRNA + 2 reduced [2Fe-2S]-[ferredoxin] + 2 S-adenosyl-L-methionine = 2-methyladenosine(2503) in 23S rRNA + 5'-deoxyadenosine + L-methionine + 2 oxidized [2Fe-2S]-[ferredoxin] + S-adenosyl-L-homocysteine. (2) adenosine(37) in tRNA + 2 reduced [2Fe-2S]-[ferredoxin] + 2 S-adenosyl-L-methionine = 2-methyladenosine(37) in tRNA + 5'-deoxyadenosine + L-methionine + 2 oxidized [2Fe-2S]-[ferredoxin] + S-adenosyl-L-homocysteine
- RlhA, 23S rRNA C2501 and tRNA U34 5'-hydroxylation protein RlhA/YrrN/YrrO (COG0826): DTOX_RS11075 (WP_015757776.1, 404 aa), DTOX_RS11705 (WP_015757903.1, 848 aa)
- RluA, 23S rRNA- or tRNA-specific pseudouridine synthase RluA (COG0564; EC 5.4.99.28;EC 5.4.99.29): DTOX_RS11565 (WP_015757875.1, 305 aa)
  uridine(32) in tRNA = pseudouridine(32) in tRNA; uridine(746) in 23S rRNA = pseudouridine(746) in 23S rRNA
- MrnC, 23S rRNA maturation mini-RNase III (COG1939; EC 3.1.26.-): DTOX_RS01350 (WP_015755940.1, 143 aa)
- YhaM, 23S rRNA maturation 3'-5' exoribonuclease YhaM (COG3481): DTOX_RS08790 (WP_015757360.1, 315 aa)
Not found in this genome: RlmE (COG0293), RlmF (COG3129), RlmJ (COG2961), RlmK (COG1092), RlmM (COG2933)

Pathway or system: 23S rRNA modification.
